Adenosylcobalamin biosynthesis in Gimesia chilikensis

Class: Cofactor biosynthesis. Proteins placed by automatic annotation (unreviewed entries).

Sub-pathway: adenosylcobalamin from cob(II)yrinate a,c-diamide
Step 2 of 7: corrinoid adenosyltransferase (EC 2.5.1.17). Genes: HG66A1_31520 (A0A517PPQ5)
  2 cob(II)alamin + reduced [electron-transfer flavoprotein] + 2 ATP = 2 adenosylcob(III)alamin + 2 triphosphate + oxidized [electron-transfer flavoprotein] + 3 H(+) [RHEA:28671]
  2 cob(II)yrinate a,c diamide + reduced [electron-transfer flavoprotein] + 2 ATP = 2 adenosylcob(III)yrinate a,c-diamide + 2 triphosphate + oxidized [electron-transfer flavoprotein] + 3 H(+) [RHEA:11528]
